Organism: Eucalyptus grandis
Source: MapMan bin assignment (PLAZA 5.0)

Genes assigned to this bin (3):
- Eucgr.K00001
- LOC104426897 (membrane-associated protein VIPP1, chloroplastic)
- LOC104441813 (membrane-associated 30 kDa protein, chloroplastic)

MapMan bin: Photosynthesis > photophosphorylation > photosystem II > assembly > membrane fusion protein (VIPP)
Identifier: 1.1.1.3.24
Parent bin: Photosynthesis > photophosphorylation > photosystem II > assembly
